AGORA2 Staphylococcus simulans ACS 120 V Sch1: Tyrosine metabolism
Organism: Staphylococcus simulans ACS 120 V Sch1
5 reactions and 9 genes.

reaction | equation | compartment | EC | gene rule | PMID
3, 4-Dihydroxyphenylethyleneglycol:NAD+ Oxidoreductase | 3,4-Dihydroxymandelaldehyde + proton + Nicotinamide adenine dinucleotide - reduced ⇌ 3,4-Dihydroxyphenylethyleneglycol + Nicotinamide adenine dinucleotide | cytosol | 1.1.1.1 | g.28050.CDS.844 or g.28050.CDS.594 or g.28050.CDS.491 | -
2-oxo-hept-3-ene-1,7-dioate hydratase | 2-Oxohept-3-ene-1,7-dioate + Water → 2,4-Dihydroxyhept-2-enedioate | cytosol | 4.2.1.- | g.28050.CDS.509 | -
prephenate dehydrogenase | Nicotinamide adenine dinucleotide + Prephenate → 3-(4-hydroxyphenyl)pyruvate + Carbon dioxide + Nicotinamide adenine dinucleotide - reduced | cytosol | 1.3.1.12 | 883166.5.1354_15.peg | -
Tyrosine Transaminase | 2-Oxoglutarate + L-tyrosine ⇌ 3-(4-hydroxyphenyl)pyruvate + L-glutamate | cytosol | 2.6.1.1, 2.6.1.5, 2.6.1.57, 2.6.1.9 | 883166.5.1984_17.peg or 883166.5.2180_21.peg or 883166.5.909_20.peg | -
PrephenateNADP+ oxidoreductase(decarboxylating) | Nicotinamide adenine dinucleotide phosphate + Prephenate → 3-(4-hydroxyphenyl)pyruvate + Carbon dioxide + Nicotinamide adenine dinucleotide phosphate - reduced | cytosol | 1.3.1.13 | g.28050.CDS.1320 | -